Pathway: RNA degradation - Anaerostipes hadrus
KEGG pathway bprl03018
Organism: Anaerostipes hadrus (Prokaryotes > Bacteria > Clostridia > Anaerostipes)
Derived from the reference map by orthology, which does not show that the pathway is active here.
Class: Genetic Information Processing > Folding, sorting and degradation

Genes:
* CL2_06490: phosphopyruvate hydratase [K01689; EC 4.2.1.11]
* CL2_07490: polyribonucleotide nucleotidyltransferase [K00962; EC 2.7.7.8]
* CL2_29740: RNAse R [K12573; EC 3.1.13.1]
* CL2_27080: transcription termination factor Rho [K03628]
* CL2_21010: 6-phosphofructokinase [K00850; EC 2.7.1.11]
* CL2_22670: chaperone protein DnaK [K04043]
* CL2_31310: chaperone protein DnaK [K04043]
* CL2_08780: chaperonin GroL [K04077; EC 5.6.1.7]
* CL2_28120: Polyphosphate kinase [K00937; EC 2.7.4.1]
* CL2_04540: Polyphosphate kinase [K00937; EC 2.7.4.1]
